L-isoleucine biosynthesis in Parafannyhessea umbonata

Class: Amino-acid biosynthesis. Proteins placed by automatic annotation (unreviewed entries).

Sub-pathway: 2-oxobutanoate from L-threonine
Step 1 of 1: threonine ammonia-lyase (EC 4.3.1.19). Genes: SAMN04487824_10334 (A0A1G6ISG2)
  L-threonine = 2-oxobutanoate + NH4(+) [RHEA:22108]

Sub-pathway: L-isoleucine from 2-oxobutanoate
Step 1 of 4: acetolactate synthase (EC 2.2.1.6). Genes: SAMN04487824_10335 (A0A1G6IRD6), SAMN04487824_10338 (A0A1G6IRE8), SAMN04487824_10337 (A0A1H1MVZ7)
  2 pyruvate + H(+) = (2S)-2-acetolactate + CO2 [RHEA:25249]
Step 2 of 4: ketol-acid reductoisomerase (NADP(+)) (EC 1.1.1.86); ketol-acid reductoisomerase [NAD(P)(+)] (EC 1.1.1.383). Genes: ilvC (SAMN04487824_10336, A0A1H1MXG2)
  (2R)-2,3-dihydroxy-3-methylbutanoate + NADP(+) = (2S)-2-acetolactate + NADPH + H(+) [RHEA:22068]
  (2R,3R)-2,3-dihydroxy-3-methylpentanoate + NADP(+) = (S)-2-ethyl-2-hydroxy-3-oxobutanoate + NADPH + H(+) [RHEA:13493]
Step 3 of 4: dihydroxy-acid dehydratase (EC 4.2.1.9). Genes: ilvD (SAMN04487824_10333, A0A1G6IR16)
  (2R)-2,3-dihydroxy-3-methylbutanoate = 3-methyl-2-oxobutanoate + H2O [RHEA:24809]
  (2R,3R)-2,3-dihydroxy-3-methylpentanoate = (S)-3-methyl-2-oxopentanoate + H2O [RHEA:27694]
Step 4 of 4: branched-chain-amino-acid transaminase (EC 2.6.1.42). Genes: SAMN04487824_1229 (A0A1G6MIJ4)
  L-leucine + 2-oxoglutarate = 4-methyl-2-oxopentanoate + L-glutamate [RHEA:18321]
  L-valine + 2-oxoglutarate = 3-methyl-2-oxobutanoate + L-glutamate [RHEA:24813]
  L-isoleucine + 2-oxoglutarate = (S)-3-methyl-2-oxopentanoate + L-glutamate [RHEA:24801]
